Drug metabolism - other enzymes in Anolis carolinensis
Subsystem of Path2Models BMID000000141339, a genome-scale metabolic model of Anolis carolinensis. It holds 29 reactions and 25 genes.
The model assigns no subsystems; reactions are grouped by the KEGG pathway of their KEGG reaction, so a group may be only a fragment of its pathway. Arrows are two-way because the pipeline did not curate directions.

- H(+) + 6-methylthiopurine + S-adenosyl-L-homocysteine <=> purine-6-thiol + S-adenosyl-L-methionine in the intracellular. S-Adenosyl-L-methionine:thiopurine S-methyltransferase (EC 2.1.1.67), encoded by tpmt.
- purine-6-thiol + 5-phosphoribosyl diphosphate <=> diphosphate(3-) + 6-Thioinosine 5'-monophosphate in the intracellular. 6-thioinosine 5'-monophosphate:diphosphate phospho-D-ribosyltransferase (EC 2.4.2.8), encoded by hprt1.
- H(+) + S-adenosyl-L-homocysteine + 6-Methylthioinosine-5'-monophosphate <=> S-adenosyl-L-methionine + 6-Thioinosine 5'-monophosphate in the intracellular. S-adenosyl-L-methionine:6-thioinosine 5'-monophosphate S-methyltransferase (EC 2.1.1.67), encoded by tpmt.
- H2O + 6-Thioinosine-5'-triphosphate <=> H(+) + diphosphate(3-) + 6-Thioinosine 5'-monophosphate in the intracellular. inosine triphosphate pyrophosphatase (EC 3.6.1.19), encoded by itpa.
- H2O + NAD(+) + 6-Thioinosine 5'-monophosphate <=> H(+) + NADH(2-) + 6-Thioxanthine 5'-monophosphate in the intracellular. 6-thioinosine 5'-monophosphate:NAD+ oxidoreductase (EC 1.1.1.205), encoded by impdh1 or impdh2.
- H2O + ATP + L-glutamine zwitterion + 6-Thioxanthine 5'-monophosphate <=> 2 H(+) + diphosphate(3-) + AMP + L-glutamate + 6-Thioguanosine monophosphate in the intracellular. 6-thioxanthine 5'-monophosphate:L-glutamine amido-ligase (AMP-forming) (EC 6.3.5.2), encoded by gmps.
- H(+) + S-adenosyl-L-homocysteine + 6-Methylthioguanosine monophosphate <=> S-adenosyl-L-methionine + 6-Thioguanosine monophosphate in the intracellular. S-adenosyl-L-methionine:6-thioguanosine monophosphate S-methyltransferase (EC 2.1.1.67), encoded by tpmt.
- diphosphate(3-) + 6-Thioguanosine monophosphate <=> Thioguanine + 5-phosphoribosyl diphosphate in the intracellular. 6-thioguanosine monophosphate:diphosphate phospho-D-ribosyltransferase (EC 2.4.2.8), encoded by hprt1.
- 6-methylthiopurine + 5-phosphoribosyl diphosphate <=> diphosphate(3-) + 6-Methylthioinosine-5'-monophosphate in the intracellular. 6-methylthiopurine 5'-monophosphate ribonucleotide:diphosphate phospho-D-ribosyltransferase (EC 2.4.2.8), encoded by hprt1.
- 5-phosphoribosyl diphosphate + 5-FU <=> diphosphate(3-) + 5-Fluorouridine monophosphate in the intracellular. 5-fluorouridine monophosphate:diphosphate phospho-alpha-D-ribosyl-transferase (EC 2.4.2.10, 2.4.2.9), encoded by umps.
- ATP + 5-fluorouridine <=> ADP + 5-Fluorouridine monophosphate in the intracellular. ATP:5-fluorouridine 5'-phosphotransferase (EC 2.7.1.48), encoded by uckl1 or uck2.
- 2 hydrogen peroxide + 6-Thiourate <=> purine-6-thiol + 2 H2O + 2 dioxygen in the intracellular. 6-mercaptopurin:oxygen oxidoreductase (EC 1.17.3.2), encoded by xdh.
- glutaraldehyde + 2 H2O + 2 an oxidized flavoprotein + NPC <=> 2 a reduced flavoprotein + 2 dioxygen + Irinotecan in the intracellular. R08257 (EC 1.14.14.1), encoded by LOC100555955 or LOC100557851.
- APC <=> Irinotecan in the intracellular. R08256 (EC 1.14.14.1), encoded by LOC100555955 or LOC100557851.
- H2O + Irinotecan <=> SN-38 + 1,4'-Bipiperidine-1'-carboxylic acid in the intracellular. R08255 (EC 3.1.1.1), encoded by LOC100559168.
- H(+) + UDP + SN-38G <=> SN-38 + UDP-alpha-D-glucuronate(3-) in the intracellular. R08259 (EC 2.4.1.17), encoded by LOC100552049 or LOC100560189.
- H2O + SN-38G <=> D-glucopyranuronate + SN-38 in the intracellular. SN38 glucuronide glucuronosohydrolase (EC 3.2.1.31), encoded by gusb.
- H2O + NPC <=> H(+) + 4-Amino-1-piperidinecarboxylic acid + SN-38 in the intracellular. R08258 (EC 3.1.1.1), encoded by LOC100559168.
- CoA + N'-acetylisoniazid <=> acetyl-CoA(4-) + isoniazide in the intracellular. acetyl-CoA: isoniazid N-acetyltransferase (EC 2.3.1.5), encoded by LOC100565208.
- CoA + N,N'-Diacetylhydrazine <=> acetyl-CoA(4-) + acetohydrazide in the intracellular. acetyl-CoA:acetylhydrazine N-acetyltransferase (EC 2.3.1.5), encoded by LOC100565208.
- 5-fluorouridine + phosphate <=> alpha-D-ribose 1-phosphate(2-) + 5-FU in the intracellular. 5-fluorouridine:phosphate alpha-D-ribosyltransferase (EC 2.4.2.3), encoded by upp2.
- 2-deoxy-alpha-D-ribose 1-phosphate(2-) + 5-FU <=> 5-fluoro-2'-deoxyuridine + phosphate in the intracellular. 5-fluorodeoxyuridine:phosphate deoxy-alpha-D-ribosyltransferase (EC 2.4.2.4), encoded by tymp.
- H(+) + F-dUMP + ADP <=> ATP + 5-fluoro-2'-deoxyuridine in the intracellular. ATP:5-fluorodeoxyuridine 5'-phosphotransferase (EC 2.7.1.21), encoded by tk1 or tk2.
- H(+) + NADPH + 5-FU <=> NADP(+) + 5,6-Dihydro-5-fluorouracil in the intracellular. 5,6-dihydro-5-fluorouracil:NADP+ 5-oxidoreductase (EC 1.3.1.1, 1.3.1.2), encoded by dpyd.
- H2O + 5,6-Dihydro-5-fluorouracil <=> H(+) + 2-Fluoro-3-ureidopropionic acid in the intracellular. 5,6-dihydro-5-fluorouracil amidohydrolase (EC 3.5.2.2), encoded by dpys.
- 2 H(+) + H2O + 2-Fluoro-3-ureidopropionic acid <=> alpha-Fluoro-beta-alanine + CO(2) + NH4(+) in the intracellular. alpha-fluoro-beta-ureidopropionic acid amidohydrolase (EC 3.5.1.6), encoded by upb1.
- H2O + capecitabine <=> pentan-1-ol + CO(2) + 5'-Deoxy-5-fluorocytidine in the intracellular. capecitabine hydrolase (EC 3.1.1.1), encoded by LOC100559168.
- H(+) + H2O + 5'-Deoxy-5-fluorocytidine <=> NH4(+) + 5'-Deoxy-5-fluorouridine in the intracellular. 5'-deoxy-5-fluorocytidine aminohydrolase (EC 3.5.4.5), encoded by cda.
- 5-deoxy-alpha-D-ribose 1-phosphate(2-) + 5-FU <=> 5'-Deoxy-5-fluorouridine + phosphate in the intracellular. 5'-deoxy-5-fluorouridine:phosphate deoxy-alpha-D-ribosyltransferase (EC 2.4.2.4), encoded by tymp.

Genes: tpmt, hprt1, gmps, itpa, xdh, LOC100565208, upp2, tymp, dpyd, dpys, upb1, umps, uckl1, uck2, tk1, tk2, impdh1, impdh2, cda, LOC100559168, LOC100552049, LOC100560189, LOC100555955, LOC100557851, gusb